MapMan bin: External stimuli response > pathogen > pattern-triggered immunity (PTI) network
Species: Davidia involucrata
Database: MapMan bin assignment (PLAZA 5.0)
Identifier: 26.9.1
Parent bin: External stimuli response > pathogen
Child terms with annotated genes: External stimuli response > pathogen > pattern-triggered immunity (PTI) network > bacterial elicitor response (13); External stimuli response > pathogen > pattern-triggered immunity (PTI) network > fungal elicitor response (5); External stimuli response > pathogen > pattern-triggered immunity (PTI) network > nematode elicitor response (2)

External stimuli response > pathogen > pattern-triggered immunity (PTI) network > bacterial elicitor response (13):
Dinv26020 Dinv02222 Dinv44714 Dinv30711 Dinv35771 Dinv39582 Dinv36408 Dinv19503 Dinv42706 Dinv24215 Dinv13075 Dinv24216 Dinv31929

External stimuli response > pathogen > pattern-triggered immunity (PTI) network > fungal elicitor response (5):
Dinv13932 Dinv14160 Dinv20099 Dinv31379 Dinv33353

External stimuli response > pathogen > pattern-triggered immunity (PTI) network > nematode elicitor response (2):
- Dinv10675
- Dinv38759
